Quinolate metabolism in Manacus vitellinus

Class: Secondary metabolite metabolism. Proteins placed by automatic annotation (unreviewed entries).

Member: aminocarboxymuconate-semialdehyde decarboxylase (EC 4.1.1.45). Genes: N305_09027 (A0A093PYS6)
  (2Z,4Z)-2-amino-3-carboxymuconate 6-semialdehyde + H(+) = 2-aminomuconate 6-semialdehyde + CO2 [RHEA:16557]
